Organism: Secale cereale
Source: MapMan bin assignment (PLAZA 5.0)

Genes assigned to this bin (1):
- GWHGASIY008918

MapMan bin: Vesicle trafficking > exocytic trafficking > Exocyst complex > component SEC5
Identifier: 22.5.1.3
Parent bin: Vesicle trafficking > exocytic trafficking > Exocyst complex
